Organism: Lotus japonicus
Source: PlantRegMap
Method: promoter motif matches that lie in conserved elements or pass the FunTFBS conservation filter

Targets with a functional binding site (FunTFBS) (45):
Lj0g3v0361579, Lj3g3v1015440, Lj2g3v2002400, Lj3g3v3338580, Lj0g3v0329879, Lj5g3v1699460, Lj6g3v1707360, Lj0g3v0206639, Lj0g3v0233989, Lj6g3v1319730, Lj1g3v2267230, Lj4g3v3044950, Lj0g3v0319779, Lj3g3v1015470, Lj3g3v2443150, Lj0g3v0182079, Lj1g3v0244650, Lj5g3v1341940, Lj0g3v0315389, Lj2g3v1647910, Lj0g3v0335109, Lj4g3v1880330, Lj0g3v0350789, Lj4g3v0451220, Lj3g3v2691700,
Lj1g3v5034820, Lj0g3v0266419, Lj0g3v0282329, Lj0g3v0064629, Lj2g3v1831970, Lj1g3v0672100, Lj0g3v0151319, Lj0g3v0019079, Lj0g3v0325589, Lj5g3v1341920, Lj1g3v0244400, Lj1g3v1783170, Lj0g3v0255219, Lj0g3v0073059, Lj1g3v5034830, Lj3g3v2693540, Lj3g3v2443160, Lj6g3v1934040, Lj5g3v1015330, Lj3g3v2480930

Targets with a motif in a conserved element (100):
Lj0g3v0302239, Lj1g3v0395660, Lj0g3v0288769, Lj4g3v0866420, Lj0g3v0358839, Lj0g3v0299389, Lj0g3v0306059, Lj0g3v0303339, Lj0g3v0360539, Lj0g3v0340619, Lj2g3v1645520, Lj3g3v0428350, Lj0g3v0297999, Lj0g3v0293249, Lj3g3v1411750, Lj1g3v2611330, Lj3g3v0578130, Lj0g3v0270999, Lj0g3v0316779, Lj0g3v0305559, Lj0g3v0303329, Lj6g3v1915830, Lj0g3v0355379, Lj0g3v0362459, Lj2g3v2661490,
Lj0g3v0333779, Lj5g3v1359300, Lj1g3v4160170, Lj0g3v0359749, Lj0g3v0345949, Lj0g3v0050819, Lj1g3v1290480, Lj0g3v0229989, Lj0g3v0319719, Lj0g3v0236769, Lj0g3v0311659, Lj1g3v3317310, Lj0g3v0302909, Ljchlorog3v0013380, Lj0g3v0349919, Lj5g3v2182460, Lj4g3v2754340, Lj0g3v0288759, Ljmitog3v0000320, Lj0g3v0330979, Lj0g3v0314349, Lj3g3v2734990, Lj0g3v0293469, Lj0g3v0319789, Lj0g3v0329849,
Lj0g3v0348229, Lj4g3v2407460, Lj5g3v1359310, Lj0g3v0345369, Lj0g3v0313219, Lj0g3v0325159, Lj0g3v0163299, Lj0g3v0289969, Lj0g3v0295819, Lj1g3v3101600, Lj4g3v0340990, Lj2g3v3340800, Lj0g3v0306679, Lj0g3v0346909, Lj0g3v0293949, Lj0g3v0311759, Lj0g3v0320779, Lj0g3v0229999, Lj0g3v0319689, Lj0g3v0301349, Lj0g3v0362499, Lj5g3v1401620, Lj4g3v2991210, Lj0g3v0345419, Lj0g3v0314929,
Lj6g3v2218830, Lj0g3v0216959, Lj0g3v0145209, Lj0g3v0303699, Lj4g3v2754320, Lj1g3v1290510, Lj4g3v3019460, Lj0g3v0149629, Lj3g3v1061390, Lj3g3v3639100, Lj0g3v0321769, Lj1g3v1932730, Ljmitog3v0000330, Lj0g3v0295599, Lj5g3v1359320, Lj0g3v0334339, Lj0g3v0299949, Lj1g3v4741430, Lj0g3v0315709, Lj0g3v0321879, Lj0g3v0316909, Lj0g3v0300279, Lj0g3v0333609, Lj4g3v1140670, Lj0g3v0316159

Regulon: Lj6g3v1694970 targets
